Organism: Arabidopsis thaliana
Source: MapMan bin assignment (PLAZA 5.0)

Genes assigned to this bin (2):
- AT2G18600 (Ubiquitin-conjugating enzyme family protein)
- RCE1 (RUB1 conjugating enzyme 1)

MapMan bin: Protein homeostasis > ubiquitin-proteasome system > ubiquitin-fold protein conjugation > RUB/NEDD8 conjugation (neddylation) > RUB conjugation E2 protein (RCE1)
Identifier: 19.2.2.3.3
Parent bin: Protein homeostasis > ubiquitin-proteasome system > ubiquitin-fold protein conjugation > RUB/NEDD8 conjugation (neddylation)
